Organism: Oropetium thomaeum
Source: MapMan bin assignment (PLAZA 5.0)

Genes assigned to this bin (1):
- Ot_Chr4_g00449

MapMan bin: Protein homeostasis > ubiquitin-proteasome system > ubiquitin-fold protein conjugation > Cullin-based ubiquitylation complexes > CUL3-BTB E3 ubiquitin ligase complexes > BTB/POZ substrate adaptor activities > substrate adaptor (NCL/NCH)
Identifier: 19.2.2.8.2.2.9
Parent bin: Protein homeostasis > ubiquitin-proteasome system > ubiquitin-fold protein conjugation > Cullin-based ubiquitylation complexes > CUL3-BTB E3 ubiquitin ligase complexes > BTB/POZ substrate adaptor activities
